MapMan bin: External stimuli response > temperature > cold response > ICE-CBF cold acclimation transcriptional cascade > transcription factor (ICE1/2)
Species: Manihot esculenta
Database: MapMan bin assignment (MapMan store resource 540)
Identifier: 26.4.3.4.1
Parent bin: External stimuli response > temperature > cold response > ICE-CBF cold acclimation transcriptional cascade

Genes assigned to this bin (3):
- LOC110600237 (transcription factor ICE1)
- LOC110613957 (transcription factor ICE1)
- LOC110616891 (transcription factor ICE1)
